L-arginine biosynthesis in Rhizobium skierniewicense

Class: Amino-acid biosynthesis. Proteins placed by automatic annotation (unreviewed entries).

Sub-pathway: N(2)-acetyl-L-ornithine from L-glutamate
Step 1 of 4: amino-acid N-acetyltransferase (EC 2.3.1.1); glutamate N-acetyltransferase (EC 2.3.1.35). Genes: argJ (GGQ73_001182, A0A7W6C6D5)
  L-glutamate + acetyl-CoA = N-acetyl-L-glutamate + CoA + H(+) [RHEA:24292]
  N(2)-acetyl-L-ornithine + L-glutamate = N-acetyl-L-glutamate + L-ornithine [RHEA:15349]
Step 2 of 4: acetylglutamate kinase (EC 2.7.2.8). Genes: argB (GGQ73_002543, A0A7W6CBT9)
  N-acetyl-L-glutamate + ATP = N-acetyl-L-glutamyl 5-phosphate + ADP [RHEA:14629]
Step 3 of 4: N-acetyl-gamma-glutamyl-phosphate reductase (EC 1.2.1.38). Genes: argC (GGQ73_004185, A0A7W6CEW8)
  N-acetyl-L-glutamate 5-semialdehyde + phosphate + NADP(+) = N-acetyl-L-glutamyl 5-phosphate + NADPH + H(+) [RHEA:21588]
Step 4 of 4: acetylornithine transaminase (EC 2.6.1.11). Genes: argD (GGQ73_000584, A0A7W6G0R2)
  N(2)-acetyl-L-ornithine + 2-oxoglutarate = N-acetyl-L-glutamate 5-semialdehyde + L-glutamate [RHEA:18049]

Sub-pathway: carbamoyl phosphate from bicarbonate
Step 1 of 1: carbamoyl-phosphate synthase (glutamine-hydrolyzing) (EC 6.3.5.5). Genes: carA (GGQ73_001613, A0A7W6G175)
  hydrogencarbonate + L-glutamine + 2 ATP + H2O = carbamoyl phosphate + L-glutamate + 2 ADP + phosphate + 2 H(+) [RHEA:18633]
  L-glutamine + H2O = L-glutamate + NH4(+) [RHEA:15889]
Step 1 of 1: carbamoyl-phosphate synthase (glutamine-hydrolyzing) (EC 6.3.5.5); carbamoyl-phosphate synthase (ammonia) (EC 6.3.4.16). Genes: carB (GGQ73_001604, A0A7W6C794)
  hydrogencarbonate + L-glutamine + 2 ATP + H2O = carbamoyl phosphate + L-glutamate + 2 ADP + phosphate + 2 H(+) [RHEA:18633]
  hydrogencarbonate + NH4(+) + 2 ATP = carbamoyl phosphate + 2 ADP + phosphate + 2 H(+) [RHEA:18029]

Sub-pathway: L-arginine from L-ornithine and carbamoyl phosphate
Step 2 of 3: argininosuccinate synthase (EC 6.3.4.5). Genes: argG (GGQ73_002424, A0A7W6CFZ2)
  L-citrulline + L-aspartate + ATP = 2-(N(omega)-L-arginino)succinate + AMP + diphosphate + H(+) [RHEA:10932]
Step 3 of 3: argininosuccinate lyase (EC 4.3.2.1). Genes: argH (GGQ73_004156, A0A7W6CDZ0)
  2-(N(omega)-L-arginino)succinate = fumarate + L-arginine [RHEA:24020]
